IMP biosynthesis via salvage pathway in Aspergillus puulaauensis

Class: Purine metabolism. Proteins placed by automatic annotation (unreviewed entries).

Other members. Genes: AMD1 (APUU_21834A, A0A7R7XHT3)
